Organism: Planktothrix rubescens CCAP 1459/22. Proteins placed by automatic annotation (unreviewed entries).

Sub-pathway: UDP-alpha-D-glucuronate from UDP-alpha-D-glucose
Step 1 of 1: UDP-glucose 6-dehydrogenase (EC 1.1.1.22). Genes: tuaD (PLAN_120081, A0A6J7ZGK7)
  UDP-alpha-D-glucose + 2 NAD(+) + H2O = UDP-alpha-D-glucuronate + 2 NADH + 3 H(+) [RHEA:23596]

Pathway: UDP-alpha-D-glucuronate biosynthesis (nucleotide-sugar biosynthesis) in Planktothrix rubescens CCAP 1459/22.
